Organism: Rozella allomycis CSF55. Proteins placed by automatic annotation (unreviewed entries).

Other members. Genes: O9G_004175 (A0A075APG0)

Pathway: glycogen metabolism (glycan biosynthesis) in Rozella allomycis CSF55.
